Organism: Falsiruegeria litorea R37. Proteins placed by automatic annotation (unreviewed entries).

Sub-pathway: D-alanine from L-alanine
Step 1 of 1: alanine racemase (EC 5.1.1.1). Genes: alr (TRL7639_01596, A0A1Y5SC79)
  L-alanine = D-alanine [RHEA:20249]

Pathway: D-alanine biosynthesis (amino-acid biosynthesis) in Falsiruegeria litorea R37.
